16bestgem Fucus serratus MALE: L-arginine biosynthesis I (via L-ornithine)
Organism: Fucus serratus
4 reactions and 21 genes.

- 2 ATP + L-glutamine + hydrogencarbonate + H2O → L-glutamate + carbamoyl phosphate + 2 ADP + phosphate + 2 H+ in the cytosol. Carbon-dioxide:L-glutamine amido-ligase (ADP-forming,, encoded by (F_serratus_M_contig301_9777_1) or (F_serratus_M_contig1307_2304_1) or (F_serratus_M_contig220_6846_1) or (F_serratus_M_contig1108_1011_1) or (F_serratus_M_contig720_18451_1 and F_serratus_M_contig4148_12817_1 and F_serratus_M_contig281_9037_1 and F_serratus_M_contig4016_12492_1 and F_serratus_M_contig720_18450_1 and F_serratus_M_contig1528_3628_1 and F_serratus_M_contig1745_4721_1 and F_serratus_M_contig235_7431_1 and F_serratus_M_contig5413_15540_1 and F_serratus_M_contig281_9048_1) or (F_serratus_M_contig661_17606_1).
- L-ornithine + carbamoyl phosphate ⇌ H+ + L-citrulline + phosphate in the cytosol. Carbamoyl-phosphate:L-ornithine carbamoyltransferase, encoded by (F_serratus_M_contig1988_5858_1) or (F_serratus_M_contig134_2527_1).
- L-aspartate + L-citrulline + ATP → H+ + L-arginino-succinate + diphosphate + AMP in the cytosol. L-Citrulline:L-aspartate ligase (AMP-forming), encoded by F_serratus_M_contig2239_6977_1.
- L-arginino-succinate ⇌ L-arginine + fumarate in the cytosol. N-(L-Argininosuccinate) arginie-lyase, encoded by (F_serratus_M_contig1002_142_1 and F_serratus_M_contig130_2222_1) or (F_serratus_M_contig1614_4075_1).

Genes: F_serratus_M_contig1002_142_1, F_serratus_M_contig130_2222_1, F_serratus_M_contig1614_4075_1, F_serratus_M_contig2239_6977_1, F_serratus_M_contig301_9777_1, F_serratus_M_contig1307_2304_1, F_serratus_M_contig220_6846_1, F_serratus_M_contig1108_1011_1, F_serratus_M_contig720_18451_1, F_serratus_M_contig4148_12817_1, F_serratus_M_contig281_9037_1, F_serratus_M_contig4016_12492_1, F_serratus_M_contig720_18450_1, F_serratus_M_contig1528_3628_1, F_serratus_M_contig1745_4721_1, F_serratus_M_contig235_7431_1, F_serratus_M_contig5413_15540_1, F_serratus_M_contig281_9048_1, F_serratus_M_contig661_17606_1, F_serratus_M_contig1988_5858_1, F_serratus_M_contig134_2527_1